cardiolipin biosynthesis I

Organism: Lactococcus lactis 1064-C11
Source: Lactococcus_lactis_1064_C11_PGDB PathoLogic 1.0 (computationally predicted pathway/genome database)

Steps:
1. a CDP-diacylglycerol + sn-glycerol 3-phosphate => CMP + a phosphatidylglycerophosphate + H+ (EC 2.7.8.5; PHOSPHAGLYPSYN-RXN)
   enzyme: CDP-diacylglycerol--glycerol-3-phosphate 3-phosphatidyltransferase, encoded by pgsA (PPHIGDPK_01618)
2. a phosphatidylglycerophosphate + H2O => a phosphatidylglycerol + phosphate (EC 3.1.3.27; PGPPHOSPHA-RXN)
   no enzyme is linked to this step in the database
3. 2 phosphatidylglycerol => a cardiolipin + glycerol (EC 2.7.8.41; CARDIOLIPSYN-RXN)
   enzyme: Major cardiolipin synthase ClsA, encoded by clsA_2 (PPHIGDPK_00303), clsA_1 (PPHIGDPK_00148)

Genes (3): pgsA, clsA_2, clsA_1

Identifier: PWY-5668
Pathway class: Cardiolipin Biosynthesis
Linked pathways: a CDP-diacylglycerol -> CDP-diacylglycerol biosynthesis I
Evidence: computational
